Pathway: Quorum sensing - Microbulbifer bruguierae
KEGG pathway mbrg02024
Organism: Microbulbifer bruguierae (Prokaryotes > Bacteria > other Gammaproteobacteria > Microbulbifer)
The steps and any description are KEGG's general ones. This genome's genes are matched to them by orthology.
Class: Cellular Processes > Cellular community - prokaryotes

Quorum sensing (QS) is a regulatory system that allows bacteria to share information about cell density and adjust gene expression accordingly. All QS bacteria produce and release chemical signal molecules called autoinducers (AIs) that increase in concentration as a function of cell density. The most commonly studied AIs belong to one of the following three categories: acylated homoserine lactones, also referred to as AI-1, used by Gram-negative bacteria; peptide signals, used by Gram-positive bacteria; and AI-2, used by both Gram-negative and Gram-positive bacteria. QS can be divided into at least 4 steps: production of AIs by the bacterial cell; release of AIs, either actively or passively, into the surrounding environment; recognition of AIs by specific receptors; and leading to changes in gene regulation once they exceed a threshold concentration. The processes controlled by QS include virulence, competence, conjugation, antibiotic production, motility, sporulation, and biofilm formation.

Genes:
hfq (PVT68_09855): RNA chaperone Hfq [K03666]
trpE (PVT68_13830): anthranilate synthase component I [K01657; EC 4.1.3.27]
PVT68_13840: aminodeoxychorismate/anthranilate synthase component II [K01658; EC 4.1.3.27]
PVT68_04490: glycosyltransferase [K18101; EC 2.4.1.-]
PVT68_03045: glycosyltransferase family 2 protein [K12990; EC 2.4.1.-]
PVT68_00895: 3-deoxy-7-phosphoheptulonate synthase class II [K01626; EC 2.5.1.54]
PVT68_01455: 3-deoxy-7-phosphoheptulonate synthase [K01626; EC 2.5.1.54]
PVT68_14540: PhzF family phenazine biosynthesis protein [K06998; EC 5.3.3.17]
PVT68_11135: APC family permease [K20265]
PVT68_13495: pectate lyase [K01728; EC 4.2.2.2]
PVT68_14915: RICIN domain-containing protein [K01728; EC 4.2.2.2]
PVT68_03690: AMP-binding protein [K01897; EC 6.2.1.3]
PVT68_03900: AMP-binding protein [K01897; EC 6.2.1.3]
PVT68_04895: AMP-binding protein [K01897; EC 6.2.1.3]
crp (PVT68_13870): cAMP-activated global transcriptional regulator CRP [K10914]
PVT68_14735: Crp/Fnr family transcriptional regulator [K10914]
PVT68_07615: cyclic nucleotide-binding domain-containing protein [K10914]
PVT68_08895: cellulase family glycosylhydrolase [K01218; EC 3.2.1.78]
ribA (PVT68_15200): GTP cyclohydrolase II [K01497; EC 3.5.4.25]
ribD (PVT68_15160): bifunctional diaminohydroxyphosphoribosylaminopyrimidine deaminase/5-amino-6-(5-phosphoribosylamino)uracil reductase RibD [K11752; EC 3.5.4.26, 1.1.1.193]
PVT68_09530: DMT family transporter [K09936]
PVT68_01200: TolC family protein [K18139]
PVT68_14205: peptide ABC transporter substrate-binding protein [K15580]
oppB (PVT68_14200): oligopeptide ABC transporter permease OppB [K15581]
oppC (PVT68_14195): oligopeptide ABC transporter permease OppC [K15582]
oppD (PVT68_14190): oligopeptide ABC transporter ATP-binding protein OppD [K15583]
oppF (PVT68_14185): murein tripeptide/oligopeptide ABC transporter ATP binding protein OppF [K10823]
yidC (PVT68_11365): membrane protein insertase YidC [K03217]
PVT68_11880: S8 family serine peptidase [K14645; EC 3.4.21.-]
secE (PVT68_08315): preprotein translocase subunit SecE [K03073]
secG (PVT68_16040): preprotein translocase subunit SecG [K03075]
secY (PVT68_08140): preprotein translocase subunit SecY [K03076]
yajC (PVT68_01725): preprotein translocase subunit YajC [K03210]
secA (PVT68_06445): preprotein translocase subunit SecA [K03070; EC 7.4.2.8]
ftsY (PVT68_11985): signal recognition particle-docking protein FtsY [K03110]
secB (PVT68_12785): protein-export chaperone SecB [K03071]
ffh (PVT68_17785): signal recognition particle protein [K03106; EC 3.6.5.4]
